Viral life cycle - HIV-1 - Actinotignum urinale
KEGG pathway auu03250
Organism: Actinotignum urinale (Prokaryotes > Bacteria > Actinomycetota > Actinotignum)
Projected from a reference pathway through KEGG orthologs, so not all of it need apply to this organism.
Only part of this genome's gene assignments is listed here.
Class: Genetic Information Processing > Information processing in viruses

[Genes]
- CJ184_002785: peptidylprolyl isomerase [K03767; EC 5.2.1.8]
